L-serine biosynthesis in Fusarium austroafricanum

Class: Amino-acid biosynthesis. Proteins placed by automatic annotation (unreviewed entries).

Sub-pathway: L-serine from 3-phospho-D-glycerate
Step 1 of 3: phosphoglycerate dehydrogenase (EC 1.1.1.95). Genes: F53441_9093 (A0A8H4KDK7)
  (2R)-3-phosphoglycerate + NAD(+) = 3-phosphooxypyruvate + NADH + H(+) [RHEA:12641]
Step 1 of 3: phosphoglycerate dehydrogenase (EC 1.1.1.95); 2-oxoglutarate reductase (EC 1.1.1.399). Genes: F53441_3386 (A0A8H4KPI8)
  (2R)-3-phosphoglycerate + NAD(+) = 3-phosphooxypyruvate + NADH + H(+) [RHEA:12641]
  (R)-2-hydroxyglutarate + NAD(+) = 2-oxoglutarate + NADH + H(+) [RHEA:49612]
Step 2 of 3: phosphoserine transaminase (EC 2.6.1.52). Genes: F53441_3576 (A0A8H4P1M6)
  O-phospho-L-serine + 2-oxoglutarate = 3-phosphooxypyruvate + L-glutamate [RHEA:14329]
  4-(phosphooxy)-L-threonine + 2-oxoglutarate = (R)-3-hydroxy-2-oxo-4-phosphooxybutanoate + L-glutamate [RHEA:16573]

Not placed at a step:
Other members. Genes: F53441_10589 (A0A8H4K8L9)
